Nitrotoluene degradation - Pandoraea faecigallinarum
KEGG pathway pfg00633
Organism: Pandoraea faecigallinarum (Prokaryotes > Bacteria > Betaproteobacteria > Pandoraea)
Projected from a reference pathway through KEGG orthologs, so not all of it need apply to this organism.
Class: Metabolism > Xenobiotics biodegradation and metabolism

Reactions
  Trinitrotoluene => 4-Hydroxylamino-2,6-dinitrotoluene. Trinitrotoluene + 2 NADPH + 2 H+ <=> 4-Hydroxylamino-2,6-dinitrotoluene + 2 NADP+ + H2O (R08014, EC 1.-.-.-). Catalysed by N-ethylmaleimide reductase: AB870_07905.
  Trinitrotoluene => 4-Hydroxylamino-2,6-dinitrotoluene. Trinitrotoluene + 2 NADH + 2 H+ <=> 4-Hydroxylamino-2,6-dinitrotoluene + 2 NAD+ + H2O (R08017, EC 1.-.-.-). Catalysed by N-ethylmaleimide reductase: AB870_07905.
  Trinitrotoluene => 2-Hydroxylamino-4,6-dinitrotoluene. Trinitrotoluene + 2 NADH + 2 H+ <=> 2-Hydroxylamino-4,6-dinitrotoluene + 2 NAD+ + H2O (R08042, EC 1.-.-.-). Catalysed by N-ethylmaleimide reductase: AB870_07905.
  2,4-Dinitrotoluene => 4-Methyl-5-nitrocatechol. 2,4-Dinitrotoluene + NADH + Oxygen + H+ <=> 4-Methyl-5-nitrocatechol + NAD+ + Nitrite (R09233, EC 1.14.12.24). Catalysed by naphthalene 1,2-dioxygenase ferredoxin component: AB870_06320; naphthalene 1,2-dioxygenase ferredoxin reductase component: AB870_06335.

Compounds on the reference map, across all species
4-Cresol; (S)-Methylmalonate semialdehyde; 2,4-Dinitrotoluene; 2,4-Diaminotoluene; Trinitrotoluene; 4-Hydroxylamino-2,6-dinitrotoluene; 2-Hydroxylamino-4,6-dinitrotoluene; 4-Amino-2,6-dinitrotoluene; 2-Amino-4,6-dinitrotoluene; 2,4-Diamino-6-nitrotoluene; 2,6-Diamino-4-nitrotoluene; 2-Amino-4-nitrotoluene; 2,4-Diamino-6-hydroxylaminotoluene; 2,4,6-Triaminotoluene; 2,4,6-Trihydroxytoluene; 2,4-Dihydroxylamino-6-nitrotoluene; 4-Amino-2-hydroxylamino-6-nitrotoluene; 4,4',6,6'-Tetranitro-2,2'-azoxytoluene; 2,4',6,6'-Tetranitro-2',4-azoxytoluene; 2,2',6,6'-Tetranitro-4,4'-azoxytoluene; 2-Amino-5-hydroxyl-4-hydroxylamino-6-nitrotoluene; 4-Acetamido-2-amino-6-nitrotoluene; 4-Methyl-5-nitrocatechol; 2-Hydroxy-5-methylquinone; 2,4,5-Trihydroxytoluene; cis,cis-2,4-Dihydroxy-5-methyl-6-oxo-2,4-hexadienoate; 4-Amino-2-nitrotoluene

Related pathways
  Valine, leucine and isoleucine degradation; Toluene degradation
